EMBL GEMs Pseudoalteromonas denitrificans DSM 6059: Transport, extracellular
Organism: Pseudoalteromonas denitrificans DSM 6059
27 reactions and 23 genes.
The model file names no subsystems; reactions are grouped by the subsystem or pathway that their identifiers have in BiGG, VMH, KEGG or MetaCyc, so a group may be only a fragment of its pathway.

- Acetaldehyde [extracellular space] <-> Acetaldehyde [cytosol]. Acetaldehyde reversible transport, spontaneous (no gene).
- L-Alanine [extracellular space] + H+ [extracellular space] <-> L-Alanine [cytosol] + H+ [cytosol]. L alanine reversible transport via proton symport, encoded by WP_091986453.1 or WP_091987554.1.
- L-Alanine [extracellular space] + Sodium [extracellular space] -> L-Alanine [cytosol] + Sodium [cytosol]. Alanine-Sodium symporter, encoded by WP_091985042.1 or WP_091987554.1.
- Benzoate [extracellular space] <-> Benzoate [cytosol]. Benzoate transport (diffusion), spontaneous (no gene).
- CO2 [extracellular space] <-> CO2 [cytosol]. CO2 transporter via diffusion, spontaneous (no gene).
- Deoxyadenosine [extracellular space] + H+ [extracellular space] -> Deoxyadenosine [cytosol] + H+ [cytosol]. Deoxyadenosine transport in via proton symport, encoded by WP_091988268.1.
- Deoxycytidine [extracellular space] + H+ [extracellular space] -> Deoxycytidine [cytosol] + H+ [cytosol]. Deoxycytidine transport in via proton symport, encoded by WP_091988268.1.
- Deoxyuridine [extracellular space] + H+ [extracellular space] -> Deoxyuridine [cytosol] + H+ [cytosol]. Deoxyuridine transport in via proton symport, encoded by WP_091988268.1.
- D-Glucose [extracellular space] + H+ [extracellular space] -> D-Glucose [cytosol] + H+ [cytosol]. D-glucose transport in via proton symport, encoded by WP_091980874.1.
- Glycine [extracellular space] + H+ [extracellular space] <-> Glycine [cytosol] + H+ [cytosol]. Glycine reversible transport via proton symport, encoded by WP_091987554.1.
- H2O [extracellular space] <-> H2O [cytosol]. H2O transport via diffusion, spontaneous (no gene).
- Hydrogen sulfide [extracellular space] <-> Hydrogen sulfide [cytosol]. H2St, spontaneous (no gene).
- H+ [extracellular space] + Potassium [extracellular space] -> H+ [cytosol] + Potassium [cytosol]. Potassium reversible transport  via proton symport, encoded by WP_091979516.1 or WP_091981295.1 or WP_091982975.1.
- H+ [extracellular space] + Lactose [extracellular space] <-> H+ [cytosol] + Lactose [cytosol]. Lactose transport via proton symport, no gene assigned.
- H+ [extracellular space] + Melibiose [extracellular space] -> H+ [cytosol] + Melibiose [cytosol]. Melibiose transport in via symport, no gene assigned.
- Sodium [cytosol] + H+ [extracellular space] -> H+ [cytosol] + Sodium [extracellular space]. Sodium proton antiporter  HNA is 11, encoded by WP_091979586.1 or WP_091979588.1 or WP_091979590.1 or WP_091979592.1 or WP_091979594.1 or WP_091981085.1 or WP_091985659.1 or WP_091990029.1.
- Ammonium [extracellular space] <-> Ammonium [cytosol]. Ammonia reversible transport, encoded by WP_091984147.1 (can also be spontaneous).
- NMN [extracellular space] -> NMN [cytosol]. NMN permease, encoded by WP_091983218.1.
- O2 [extracellular space] <-> O2 [cytosol]. O2 transport  diffusion, spontaneous (no gene).
- H+ [extracellular space] + Phosphate [extracellular space] <-> H+ [cytosol] + Phosphate [cytosol]. Phosphate reversible transport via symport, encoded by WP_091978912.1.
- H+ [extracellular space] + L-Proline [extracellular space] <-> H+ [cytosol] + L-Proline [cytosol]. L proline reversible transport via proton symport, encoded by WP_091981466.1.
- Sodium [extracellular space] + L-Proline [extracellular space] -> Sodium [cytosol] + L-Proline [cytosol]. Na+/Proline-L symporter, encoded by WP_091981466.1.
- Sodium [extracellular space] + L-Serine [extracellular space] -> Sodium [cytosol] + L-Serine [cytosol]. L-serine via sodium symport, encoded by WP_091979622.1.
- 2 Sodium [extracellular space] + Sulfate [extracellular space] -> 2 Sodium [cytosol] + Sulfate [cytosol]. SO4t4 2, encoded by WP_091986372.1.
- Spermidine [cytosol] + H+ [extracellular space] -> H+ [cytosol] + Spermidine [extracellular space]. Spermidine transport out via proton antiport, encoded by WP_091987234.1.
- Sodium [extracellular space] + L-Threonine [extracellular space] -> Sodium [cytosol] + L-Threonine [cytosol]. L-threonine  via sodium symport, encoded by WP_091979622.1.
- H+ [extracellular space] + Uridine [extracellular space] -> H+ [cytosol] + Uridine [cytosol]. Uridine transport in via proton symport, encoded by WP_091988268.1.